Glycerophospholipid metabolism in Metabacillus lacus

Class: Membrane lipid metabolism. Proteins placed by automatic annotation (unreviewed entries).

Member: glycerol-3-phosphate dehydrogenase [NAD(P)(+)] (EC 1.1.1.94); glycerol-3-phosphate dehydrogenase (NAD(+)) (EC 1.1.1.8). Genes: gpsA (GJU40_02360, A0A7X2IWC1)
  sn-glycerol 3-phosphate + NAD(+) = dihydroxyacetone phosphate + NADH + H(+) [RHEA:11092]
  sn-glycerol 3-phosphate + NADP(+) = dihydroxyacetone phosphate + NADPH + H(+) [RHEA:11096]
Member: heptaprenylglyceryl phosphate synthase (EC 2.5.1.n9). Genes: pcrB (GJU40_10955, A0A7X2LYS6)
  sn-glycerol 1-phosphate + all-trans-heptaprenyl diphosphate = 3-heptaprenyl-sn-glycero-1-phosphate + diphosphate [RHEA:33495]
